L-histidine biosynthesis in Acinetobacter brisouii CIP 110357

Class: Amino-acid biosynthesis. Proteins placed by automatic annotation (unreviewed entries).

Sub-pathway: L-histidine from 5-phospho-alpha-D-ribose 1-diphosphate
Step 1 of 9: ATP phosphoribosyltransferase (EC 2.4.2.17). Genes: hisG (P255_02157, V2VV48)
  1-(5-phospho-beta-D-ribosyl)-ATP + diphosphate = 5-phospho-alpha-D-ribose 1-diphosphate + ATP [RHEA:18473]
Step 3 of 9: phosphoribosyl-AMP cyclohydrolase (EC 3.5.4.19); phosphoribosyl-ATP diphosphatase (EC 3.6.1.31). Genes: hisI (P255_00181, V2VZ79)
  1-(5-phospho-beta-D-ribosyl)-5'-AMP + H2O = 1-(5-phospho-beta-D-ribosyl)-5-[(5-phospho-beta-D-ribosylamino)methylideneamino]imidazole-4-carboxamide [RHEA:20049]
  1-(5-phospho-beta-D-ribosyl)-ATP + H2O = 1-(5-phospho-beta-D-ribosyl)-5'-AMP + diphosphate + H(+) [RHEA:22828]
Step 4 of 9: 1-(5-phosphoribosyl)-5-[(5-phosphoribosylamino)methylideneamino]imidazole-4-carboxamide isomerase (EC 5.3.1.16). Genes: hisA (P255_00107, V2UWL4)
  1-(5-phospho-beta-D-ribosyl)-5-[(5-phospho-beta-D-ribosylamino)methylideneamino]imidazole-4-carboxamide = 5-[(5-phospho-1-deoxy-D-ribulos-1-ylimino)methylamino]-1-(5-phospho-beta-D-ribosyl)imidazole-4-carboxamide [RHEA:15469]
Step 5 of 9: imidazole glycerol-phosphate synthase (EC 4.3.2.10). Genes: hisF (P255_00103, V2USL6)
  5-[(5-phospho-1-deoxy-D-ribulos-1-ylimino)methylamino]-1-(5-phospho-beta-D-ribosyl)imidazole-4-carboxamide + L-glutamine = D-erythro-1-(imidazol-4-yl)glycerol 3-phosphate + 5-amino-1-(5-phospho-beta-D-ribosyl)imidazole-4-carboxamide + L-glutamate + H(+) [RHEA:24793]
Step 5 of 9: imidazole glycerol-phosphate synthase (EC 4.3.2.10); glutaminase (EC 3.5.1.2). Genes: hisH (P255_00109, V2UEL4)
  5-[(5-phospho-1-deoxy-D-ribulos-1-ylimino)methylamino]-1-(5-phospho-beta-D-ribosyl)imidazole-4-carboxamide + L-glutamine = D-erythro-1-(imidazol-4-yl)glycerol 3-phosphate + 5-amino-1-(5-phospho-beta-D-ribosyl)imidazole-4-carboxamide + L-glutamate + H(+) [RHEA:24793]
  L-glutamine + H2O = L-glutamate + NH4(+) [RHEA:15889]
Step 6 of 9: imidazoleglycerol-phosphate dehydratase (EC 4.2.1.19). Genes: hisB (P255_00110, V2VZ22)
  D-erythro-1-(imidazol-4-yl)glycerol 3-phosphate = 3-(imidazol-4-yl)-2-oxopropyl phosphate + H2O [RHEA:11040]
Step 7 of 9: histidinol-phosphate transaminase (EC 2.6.1.9). Genes: hisC (P255_02155, V2UNR3)
  L-histidinol phosphate + 2-oxoglutarate = 3-(imidazol-4-yl)-2-oxopropyl phosphate + L-glutamate [RHEA:23744]
Step 9 of 9: histidinol dehydrogenase (EC 1.1.1.23). Genes: hisD (P255_02156, V2UAZ4)
  L-histidinol + 2 NAD(+) + H2O = L-histidine + 2 NADH + 3 H(+) [RHEA:20641]

Not placed at a step:
Other members. Genes: hisZ (P255_00922, V2UVX5)
